# Solute transport > carrier-mediated transport > anion channel / anion:proton antiporter (CLC)

Organism: Brassica napus
Source: MapMan bin assignment (PLAZA 5.0)

Genes assigned to this bin (21):
A01p03140, A02p12900, A02p35150, A03p27530, A04p15810, A06p00100, A06p36740, A06p41450, A07p20570, A08p00400, A08p10000, C01p03490, C02p20960, C02p53790, C03p33230, C03p92970, C04p50150, C06p10590, C06p19460, C07p36190, C07p41790

Identifier: 24.2.15
Parent bin: Solute transport > carrier-mediated transport
